Organism: Solanum tuberosum
Source: MapMan bin assignment (Mercator4 v7, UniTato)

Genes assigned to this bin (13):
Soltu.DM.10G000870, Soltu.DM.07G027500, Soltu.DM.02G032220, Soltu.DM.01G030930, Soltu.DM.02G010500, Soltu.DM.04G010100, Soltu.DM.06G029930, Soltu.DM.02G033380, Soltu.DM.12G020610, Soltu.DM.10G024910, Soltu.DM.11G021470, Soltu.DM.09G003780, Soltu.DM.10G007840

MapMan bin: 18 > 4 > 5 > 3
Identifier: 18.4.5.3
Parent bin: 18 > 4 > 5
